# LOC103321660 targets

Organism: Prunus mume
Source: PlantRegMap
Method: promoter motif matches that lie in conserved elements or pass the FunTFBS conservation filter

Targets with a functional binding site (FunTFBS) (54):
LOC103319607, LOC103319705, LOC103320195, LOC103320380, LOC103321463, LOC103321543, LOC103321659, LOC103321741, LOC103322274, LOC103322726, LOC103323051, LOC103323388, LOC103324742, LOC103324772, LOC103324797, LOC103325252, LOC103325433, LOC103325506, LOC103326085, LOC103326294, LOC103326707, LOC103326957, LOC103327928, LOC103327955, LOC103327972,
LOC103327980, LOC103328229, LOC103328697, LOC103329113, LOC103329862, LOC103330804, LOC103332525, LOC103334073, LOC103334430, LOC103336511, LOC103336895, LOC103337198, LOC103337272, LOC103337953, LOC103338275, LOC103338279, LOC103338540, LOC103338677, LOC103339253, LOC103339740, LOC103340538, LOC103341844, LOC103342654, LOC103343088, LOC103343094,
LOC103343116, LOC103344711, LOC107881143, LOC107881358

Targets with a motif in a conserved element (381):
LOC103318897, LOC103318953, LOC103318984, LOC103319080, LOC103319342, LOC103319380, LOC103319418, LOC103319497, LOC103319689, LOC103319715, LOC103319784, LOC103319805, LOC103319820, LOC103319858, LOC103319864, LOC103319883, LOC103319944, LOC103320184, LOC103320262, LOC103320350, LOC103320374, LOC103320410, LOC103320485, LOC103320486, LOC103320491,
LOC103320559, LOC103320580, LOC103320589, LOC103320599, LOC103320634, LOC103320881, LOC103320883, LOC103321034, LOC103321189, LOC103321274, LOC103321277, LOC103321278, LOC103321286, LOC103321287, LOC103321297, LOC103321397, LOC103321419, LOC103321421, LOC103321501, LOC103321556, LOC103321557, LOC103321595, LOC103321837, LOC103321841, LOC103321904,
LOC103321958, LOC103322013, LOC103322014, LOC103322030, LOC103322036, LOC103322065, LOC103322077, LOC103322154, LOC103322291, LOC103322568, LOC103322685, LOC103322738, LOC103322793, LOC103322838, LOC103322846, LOC103322848, LOC103322916, LOC103323096, LOC103323128, LOC103323169, LOC103323214, LOC103323222, LOC103323239, LOC103323443, LOC103323453,
LOC103323624, LOC103323647, LOC103323674, LOC103323764, LOC103323987, LOC103324132, LOC103324160, LOC103324240, LOC103324315, LOC103324339, LOC103324352, LOC103324354, LOC103324380, LOC103324470, LOC103324536, LOC103324586, LOC103324643, LOC103324670, LOC103325051, LOC103325108, LOC103325136, LOC103325228, LOC103325439, LOC103325555, LOC103325574,
LOC103325708, LOC103325803, LOC103325804, LOC103325873, LOC103326056, LOC103326317, LOC103326328, LOC103326420, LOC103326494, LOC103326829, LOC103326961, LOC103326984, LOC103327153, LOC103327172, LOC103327287, LOC103327448, LOC103327542, LOC103327614, LOC103327636, LOC103327642, LOC103327659, LOC103327692, LOC103327819, LOC103327826, LOC103327916,
LOC103327924, LOC103327926, LOC103327934, LOC103328094, LOC103328230, LOC103328310, LOC103328386, LOC103328426, LOC103328676, LOC103328798, LOC103328862, LOC103328873, LOC103328945, LOC103329017, LOC103329335, LOC103329341, LOC103329572, LOC103329573, LOC103329591, LOC103329598, LOC103329755, LOC103330056, LOC103330111, LOC103330114, LOC103330120,
LOC103330169, LOC103330293, LOC103330334, LOC103330356, LOC103330365, LOC103330366, LOC103330414, LOC103330484, LOC103330528, LOC103330854, LOC103331227, LOC103331440, LOC103331584, LOC103331620, LOC103331653, LOC103331685, LOC103331690, LOC103331848, LOC103331889, LOC103331929, LOC103331933, LOC103331974, LOC103332046, LOC103332081, LOC103332315,
LOC103332390, LOC103332424, LOC103332471, LOC103332472, LOC103332539, LOC103332586, LOC103332665, LOC103332679, LOC103332798, LOC103332821, LOC103332837, LOC103332839, LOC103332887, LOC103332908, LOC103332957, LOC103333047, LOC103333116, LOC103333147, LOC103333182, LOC103333187, LOC103333250, LOC103333263, LOC103333299, LOC103333486, LOC103333542,
LOC103333634, LOC103333758, LOC103333878, LOC103333912, LOC103333913, LOC103333976, LOC103334080, LOC103334088, LOC103334127, LOC103334191, LOC103334225, LOC103334269, LOC103334307, LOC103334346, LOC103334378, LOC103334420, LOC103334426, LOC103334617, LOC103334690, LOC103334745, LOC103334761, LOC103334797, LOC103334814, LOC103334851, LOC103334863,
LOC103334882, LOC103334883, LOC103334886, LOC103335092, LOC103335144, LOC103335425, LOC103335489, LOC103335685, LOC103335695, LOC103335739, LOC103335958, LOC103336305, LOC103336329, LOC103336547, LOC103336679, LOC103336720, LOC103336786, LOC103336869, LOC103336872, LOC103336885, LOC103337151, LOC103337158, LOC103337224, LOC103337261, LOC103337262,
LOC103337475, LOC103337503, LOC103337547, LOC103337550, LOC103337592, LOC103337613, LOC103337678, LOC103337685, LOC103337858, LOC103337919, LOC103337951, LOC103337987, LOC103338024, LOC103338029, LOC103338047, LOC103338051, LOC103338112, LOC103338131, LOC103338147, LOC103338274, LOC103338306, LOC103338315, LOC103338355, LOC103338388, LOC103338398,
LOC103338420, LOC103338533, LOC103338571, LOC103338590, LOC103338598, LOC103338637, LOC103338675, LOC103338689, LOC103338699, LOC103338725, LOC103338741, LOC103338773, LOC103338792, LOC103338868, LOC103338877, LOC103338893, LOC103338920, LOC103339007, LOC103339070, LOC103339106, LOC103339314, LOC103339324, LOC103339438, LOC103339445, LOC103339532,
LOC103339572, LOC103339720, LOC103339724, LOC103339778, LOC103339829, LOC103339888, LOC103340015, LOC103340028, LOC103340056, LOC103340104, LOC103340157, LOC103340177, LOC103340206, LOC103340322, LOC103340503, LOC103340598, LOC103340735, LOC103340747, LOC103340754, LOC103340772, LOC103340823, LOC103340829, LOC103340837, LOC103340840, LOC103340872,
LOC103340907, LOC103340932, LOC103340949, LOC103340963, LOC103341019, LOC103341182, LOC103341215, LOC103341264, LOC103341368, LOC103341441, LOC103341492, LOC103341493, LOC103341515, LOC103341517, LOC103341570, LOC103341572, LOC103341575, LOC103341582, LOC103341880, LOC103341942, LOC103342094, LOC103342139, LOC103342180, LOC103342212, LOC103342298,
LOC103342365, LOC103342408, LOC103342630, LOC103342769, LOC103342783, LOC103342867, LOC103342893, LOC103342935, LOC103342960, LOC103342996, LOC103343069, LOC103343114, LOC103343419, LOC103343475, LOC103343476, LOC103343987, LOC103344527, LOC107880437, LOC107880549, LOC107881183, LOC107881263, LOC107881485, LOC107881575, LOC107881729, LOC107881741,
TRNAE-CUC, TRNAF-GAA, TRNAM-CAU, TRNAS-GCU, TRNAT-AGU, TRNAW-CCA

Product: transcription factor BHLH094
